L-ascorbate degradation in Klebsiella indica

Class: Cofactor degradation. Proteins placed by automatic annotation (unreviewed entries).

Sub-pathway: D-xylulose 5-phosphate from L-ascorbate
Step 4 of 4: L-ribulose-5-phosphate 4-epimerase (EC 5.1.3.4). Genes: ulaF (FE839_02040, A0A5R9LP08)
  L-ribulose 5-phosphate = D-xylulose 5-phosphate [RHEA:22368]
